Urate degradation in Breoghania corrubedonensis

Class: Purine metabolism. Proteins placed by automatic annotation (unreviewed entries).

Other members. Genes: C8N35_105141 (A0A2T5V8P2)
